Organism: Physcomitrium patens
Source: MapMan bin assignment (PLAZA 5.0)

Guanylyltransferase (1):
- LOC112284865 (tRNA(His) guanylyltransferase 2)

MapMan bin: RNA processing > RNA modification > histidine-tRNA maturation
Identifier: 16.5.10
Parent bin: RNA processing > RNA modification
Child terms with annotated genes: RNA processing > RNA modification > histidine-tRNA maturation > histidine-tRNA guanylyltransferase (ICA) (1)
